Pathway: Butanoate metabolism - Lentibacillus sp. CBA3610
KEGG pathway lex00650
Organism: Lentibacillus sp. CBA3610 (Prokaryotes > Bacteria > Bacilli > Lentibacillus)
The steps and any description are KEGG's general ones. This genome's genes are matched to them by orthology.
Only part of this genome's gene assignments is listed here.
Class: Metabolism > Carbohydrate metabolism

Reactions
- 4-Aminobutanoate <=> Succinate semialdehyde. 4-Aminobutanoate + 2-Oxoglutarate <=> Succinate semialdehyde + L-Glutamate (R01648, EC 2.6.1.19). Catalysed by 4-aminobutyrate aminotransferase / (S)-3-amino-2-methylpropionate transaminase / 5-aminovalerate transaminase: gabT (Len3610_10920).
- Acetoacetate => Acetoacetyl-CoA. ATP + Acetoacetate + CoA <=> AMP + Diphosphate + Acetoacetyl-CoA (R01357, EC 6.2.1.16). Catalysed by acetoacetyl-CoA synthetase: Len3610_19440.
- Succinate <=> Fumarate. Quinone + Succinate <=> Hydroquinone + Fumarate (R02164, EC 1.3.5.1). Catalysed by succinate dehydrogenase flavoprotein subunit: sdhA (Len3610_08375); succinate dehydrogenase iron-sulfur subunit: sdhB (Len3610_03395), sdhB (Len3610_08370).
- Pyruvate => (S)-2-Acetolactate. (S)-2-Acetolactate + CO2 <=> 2 Pyruvate (R00226, EC 2.2.1.6). Catalysed by acetolactate synthase I/II/III large subunit: Len3610_20005; acetolactate synthase I/III small subunit: ilvN (Len3610_11175).
- Butanoyl-CoA <=> Butanoylphosphate. Butanoyl-CoA + Orthophosphate <=> CoA + Butanoylphosphate (R01174, EC 2.3.1.19). Catalysed by phosphate butyryltransferase: yqiS (Len3610_06395).
- Butanoyl-CoA => Crotonoyl-CoA. Butanoyl-CoA + FAD <=> FADH2 + Crotonoyl-CoA (R01175, EC 1.3.8.1). Catalysed by butyryl-CoA dehydrogenase: Len3610_13705.
- Butanoic acid <=> Butanoylphosphate. ATP + Butanoic acid <=> ADP + Butanoylphosphate (R01688, EC 2.7.2.7). Catalysed by butyrate kinase: Len3610_06385.
- (S)-3-Hydroxybutanoyl-CoA <=> Acetoacetyl-CoA. (S)-3-Hydroxybutanoyl-CoA + NADP+ <=> Acetoacetyl-CoA + NADPH + H+ (R01976, EC 1.1.1.157). Catalysed by 3-hydroxybutyryl-CoA dehydrogenase: Len3610_13715.
